Base excision repair - Dolichospermum heterosporum
KEGG pathway dht03410
Organism: Dolichospermum heterosporum (Prokaryotes > Bacteria > Cyanobacteriota > Dolichospermum)
Genes are placed on KEGG's reference pathway by orthology. The organism may not use every step.
Only part of this genome's gene assignments is listed here.
Class: Genetic Information Processing > Replication and repair

Base excision repair (BER) is the predominant DNA damage repair pathway for the processing of small base lesions, derived from oxidation and alkylation damages. BER is normally defined as DNA repair initiated by lesion-specific DNA glycosylases and completed by either of the two sub-pathways: short-patch BER where only one nucleotide is replaced and long-patch BER where 2-13 nucleotides are replaced. Each sub-pathway of BER relies on the formation of protein complexes that assemble at the site of the DNA lesion and facilitate repair in a coordinated fashion. This process of complex formation appears to provide an increase in specificity and efficiency to the BER pathway, thereby facilitating the maintenance of genome integrity by preventing the accumulation of highly toxic repair intermediates.

## Genes
  xth (NG743_26285): exodeoxyribonuclease III [K01142; EC 3.1.11.2]
  ligA (NG743_00415): NAD-dependent DNA ligase LigA [K01972; EC 6.5.1.2]
  polA (NG743_00255): DNA polymerase I [K02335; EC 2.7.7.7]
  recJ (NG743_15765): single-stranded-DNA-specific exonuclease [K07462; EC 3.1.-.-]
  recJ (NG743_21900): single-stranded-DNA-specific exonuclease [K07462; EC 3.1.-.-]
  nth (NG743_23615): endonuclease III [K10773; EC 3.2.2.-, 4.2.99.18]
